Organism: Nocardioides dokdonensis FR1436. Proteins placed by automatic annotation (unreviewed entries).

Sub-pathway: isopentenyl diphosphate from 1-deoxy-D-xylulose 5-phosphate
Step 1 of 6: 1-deoxy-D-xylulose-5-phosphate reductoisomerase (EC 1.1.1.267). Genes: dxr (I601_2595, A0A1A9GNF1)
  2-C-methyl-D-erythritol 4-phosphate + NADP(+) = 1-deoxy-D-xylulose 5-phosphate + NADPH + H(+) [RHEA:13717]
Step 3 of 6: 4-(cytidine 5'-diphospho)-2-C-methyl-D-erythritol kinase (EC 2.7.1.148). Genes: ispE (I601_1876, A0A1A9GJQ8)
  4-CDP-2-C-methyl-D-erythritol + ATP = 4-CDP-2-C-methyl-D-erythritol 2-phosphate + ADP + H(+) [RHEA:18437]
Step 4 of 6: 2-C-methyl-D-erythritol 2,4-cyclodiphosphate synthase (EC 4.6.1.12). Genes: ispF (I601_1852, A0A1A9GL11)
  4-CDP-2-C-methyl-D-erythritol 2-phosphate = 2-C-methyl-D-erythritol 2,4-cyclic diphosphate + CMP [RHEA:23864]
Step 5 of 6: (E)-4-hydroxy-3-methylbut-2-enyl-diphosphate synthase (flavodoxin) (EC 1.17.7.3). Genes: ispG (I601_2598, A0A1A9GL61)
  (2E)-4-hydroxy-3-methylbut-2-enyl diphosphate + oxidized [flavodoxin] + H2O + 2 H(+) = 2-C-methyl-D-erythritol 2,4-cyclic diphosphate + reduced [flavodoxin] [RHEA:43604]
Step 6 of 6: 4-hydroxy-3-methylbut-2-enyl diphosphate reductase (EC 1.17.7.4). Genes: ispH (I601_2069, A0A1A9GJI6)
  dimethylallyl diphosphate + 2 oxidized [2Fe-2S]-[ferredoxin] + H2O = (2E)-4-hydroxy-3-methylbut-2-enyl diphosphate + 2 reduced [2Fe-2S]-[ferredoxin] + 2 H(+) [RHEA:24825]
  isopentenyl diphosphate + 2 oxidized [2Fe-2S]-[ferredoxin] + H2O = (2E)-4-hydroxy-3-methylbut-2-enyl diphosphate + 2 reduced [2Fe-2S]-[ferredoxin] + 2 H(+) [RHEA:24488]

Pathway: isopentenyl diphosphate biosynthesis via DXP pathway (isoprenoid biosynthesis) in Nocardioides dokdonensis FR1436.
